Organism: Pollutimonas subterranea. Proteins placed by automatic annotation (unreviewed entries).

Sub-pathway: S-adenosyl-L-methionine from L-methionine
Step 1 of 1: methionine adenosyltransferase (EC 2.5.1.6). Genes: metK (CR159_13550, A0A2N4U302)
  L-methionine + ATP + H2O = S-adenosyl-L-methionine + phosphate + diphosphate [RHEA:21080]

Pathway: S-adenosyl-L-methionine biosynthesis (amino-acid biosynthesis) in Pollutimonas subterranea.
